Asparagine biosynthesis III

Organism: Saccharum spontaneum
Source: Plant Reactome R-SSP-1119354; GO: L-asparagine biosynthetic process (GO:0070981)

Inferred computationally, by protein orthology, from the curated rice pathway; names of forms and residue numbers follow that pathway's proteins.

Part of: Amino acid biosynthesis

Steps (the source gives no order):

Step 1: Formation of L-Asn catalyzed by asparagine synthase
Equation: L-Gln + L-Asp + ATP + H2O => PPi + L-Glu + L-Asn + AMP
Takes place in: cytosol
Catalyst: asparagine synthetase, asparagine synthase (glutamine-hydrolyzing) activity (EC 6.3.5.4)
Where:
  L-Gln = L-glutamine zwitterion
  L-Asp = L-aspartate(1-)
  L-Glu = L-glutamate(1-)
  L-Asn = L-asparagine zwitterion
  asparagine synthetase = any of Homologues of asparagine synthetase, Sspon.01G0037840-2C
  Homologues of asparagine synthetase = any of Sspon.08G0010330-1A, Sspon.08G0021490-2D
Follows, from another pathway: Aspartate aminotransferase (in Aspartate biosynthesis I)

Step 2: Aspartate--ammonia ligase
Equation: L-Asp + NH3 + ATP => PPi + L-Asn + AMP
Takes place in: cytosol
Catalyst: asparagine synthetase, aspartate-ammonia ligase activity (EC 6.3.1.1)

Participating genes (3): Sspon.01G0037840-2C, Sspon.08G0010330-1A, Sspon.08G0021490-2D